Organism: Zea mays Ki11
Source: MaizeGDB_E2P2_Ki11 E2P2 pathway table (computationally predicted pathway/genome database)

Steps:
1. 2 superoxide + 2 H+ => hydrogen peroxide + dioxygen (EC 1.15.1.1; location: periplasm (sensu Gram-negative Bacteria), cytosol)
   enzyme: superoxide dismutase, encoded by Zm00030ab009290, Zm00030ab017010, Zm00030ab038890, Zm00030ab271080, Zm00030ab285880, Zm00030ab332100, Zm00030ab349300, Zm00030ab352300, Zm00030ab380160, Zm00030ab381940, Zm00030ab397100, Zm00030ab415800
2. 2 hydrogen peroxide => 2 H2O + dioxygen (EC 1.11.1.6, 1.11.1.21; location: periplasm (sensu Gram-negative Bacteria), cytosol)
   no enzyme is linked to this step in the database

Genes (12): Zm00030ab009290, Zm00030ab017010, Zm00030ab038890, Zm00030ab271080, Zm00030ab285880, Zm00030ab332100, Zm00030ab349300, Zm00030ab352300, Zm00030ab380160, Zm00030ab381940, Zm00030ab397100, Zm00030ab415800

Pathway name: superoxide radicals degradation

Identifier: DETOX1-PWY
Synonyms: removal of superoxide radicals
Pathway class: Reactive Oxygen Species Degradation
Part of: reactive oxygen species degradation
Evidence in the reference record: experimental

Summary (from the reference record of this pathway):
General background: All organisms living in an aerobic environment are exposed to reactive oxygen species (ROS) that are formed through metabolic processes and various environmental stresses such as drought, air pollutants, UV light and high light intensities, chilling temperatures and external chemicals [PMID 11997379]. ROS such as superoxide- and hydroxyl radicals as well as hydrogen peroxide can cause significant damage to cell organelles accommodating vital metabolic processes such as photosynthesis and respiration. Plants have developed a defense system to face oxidative stress and scavenge oxidative radicals in form of enzymes that can detoxify ROS, such as superoxide dismutase (SOD) and catalase (CAT) (this pathway). Active oxygen species are produced during the beta-oxidation of fatty acids or as a result of photorespiration [PMID 8819328]. Arabidopsis thaliana, a member of the mustard family (oilseed plants) stores energy reserves preliminary as lipids that undergo β-oxidation during germination. As a result of that metabolic process H2O2 is produced which is detoxified by catalase. Superoxide radicals are by-products of any electron chain operating in plant cells which are disposed by superoxide dismutase. As a result ROS can be found in any compartment of the cell and plants have developed small gene families encoding for SOD and CAT that are operating in the various cell compartments [PMID 9765550] [PMID 9214587]. About the pathway: SOD's represent the first line of defense against ROS converting superoxide radicals to hydrogen peroxide and water. SOD's are differentiated with regard to their metal cofactor. There are iron-dependent, manganese-dependent and copper/zinc-dependent SOD's found in plants which differ not only by their metal cofactor but also by their subcellular location. FeSOD's are located in chloroplasts and are regarded as the most ancient SOD group. MnSOD's are found in the mitochondrion and the peroxisome and are structurally very similar to FeSOD's. The last group, the Cu-ZnSOD's operates in chloroplasts, the cytosol and even extracellular space. They are structurally very different from the other two SOD groups because of the different electrical properties of copper in comparison to iron or manganese that caused a major structural change of the protein [PMID 11997379]. To date seven SOD's have been identified Arabidopsis, three of them iron-dependent, three having copper as metal cofactor and one manganese-dependent SOD [PMID 1731963] [PMID 2263641] [PMID 9765550]. It has been demonstrated that a copper-chaperone (AtCCS, At1g12520) is crucial for the activation of all three Cu/Zn-dependent SOD's in Arabdiopsis. The SOD holoenzyme usually constitutes either a homodimer or a homotetramer. However, the exact composition of the SOD's in Arabidopsis is currently not known and remains to be verified (here displayed as polypeptides). Catalase is second in the defense line against active oxygen converting hydrogen peroxide into water and oxygen. Three genes encoding subunits of catalase and at least 6 catalase isoenzymes have been identified in Arabidopsis so far [PMID 12232134] [PMID 9214587] [PMID 8819328] [PMID 8668130]. Besides their implication in detoxifying ROS, catalase is thought to play a role in the signal transduction pathway in plants leading to the development of SAR (systemic aquired resistance) [PMID 7953568]. The functional protein of catalase is a tetramer but the question whether it exists as homo- or heterotetramer of the corresponding subunits remains to be investigated.
